A KEGG organism pathway
Organism: Aristaeella lactis (Prokaryotes > Bacteria > Clostridia > Aristaeella)
Genes are placed on KEGG's reference pathway by orthology. The organism may not use every step.
Only part of this genome's gene assignments is listed here.

Reaction sequence 1
1) UDP-glucose <=> UDP-alpha-D-galactose (R00291, EC 5.1.3.2). Catalysed by UDP-glucose 4-epimerase: galE (JYE50_04930).
2) UDP-alpha-D-galactose <=> UDP-alpha-D-galactofuranose (R00505, EC 5.4.99.9). Catalysed by UDP-galactopyranose mutase: glf (JYE50_12380).

Reaction sequence 2 (genes listed for only part of it)
1) D-Fructose 6-phosphate => D-Glucosamine 6-phosphate. L-Glutamine + D-Fructose 6-phosphate <=> L-Glutamate + D-Glucosamine 6-phosphate (R00768, EC 2.6.1.16). Catalysed by glutamine---fructose-6-phosphate transaminase (isomerizing): glmS (JYE50_14990).
2) D-Glucosamine 6-phosphate <=> alpha-D-Glucosamine 1-phosphate. Reaction R02060.
3) alpha-D-Glucosamine 1-phosphate => N-Acetyl-alpha-D-glucosamine 1-phosphate. Reaction R05332.
4) N-Acetyl-alpha-D-glucosamine 1-phosphate => UDP-N-acetyl-alpha-D-glucosamine. Reaction R00416.
5) UDP-N-acetyl-alpha-D-glucosamine => UDP-N-acetyl-3-(1-carboxyvinyl)-D-glucosamine. Phosphoenolpyruvate + UDP-N-acetyl-alpha-D-glucosamine <=> UDP-N-acetyl-3-(1-carboxyvinyl)-D-glucosamine + Orthophosphate (R00660, EC 2.5.1.7). Catalysed by UDP-N-acetylglucosamine 1-carboxyvinyltransferase: JYE50_11300.
6) UDP-N-acetyl-3-(1-carboxyvinyl)-D-glucosamine => UDP-N-acetylmuramate. UDP-N-acetylmuramate + NAD+ <=> UDP-N-acetyl-3-(1-carboxyvinyl)-D-glucosamine + NADH + H+ (R03191, EC 1.3.1.98). Catalysed by UDP-N-acetylmuramate dehydrogenase: murB (JYE50_01645). Alternatively: UDP-N-acetylmuramate + NADP+ <=> UDP-N-acetyl-3-(1-carboxyvinyl)-D-glucosamine + NADPH + H+ (R03192, EC 1.3.1.98). Catalysed by UDP-N-acetylmuramate dehydrogenase: murB.

Reaction sequence 3 (genes listed for only part of it)
1) alpha-D-Glucose => alpha-D-Glucose 6-phosphate. ATP + alpha-D-Glucose <=> ADP + alpha-D-Glucose 6-phosphate (R01786, EC 2.7.1.2). Catalysed by glucokinase: JYE50_04350, JYE50_11175.
2) alpha-D-Glucose 6-phosphate <=> D-Glucose 1-phosphate. D-Glucose 1-phosphate <=> alpha-D-Glucose 6-phosphate (R00959, EC 5.4.2.2). Catalysed by phosphoglucomutase: JYE50_02695, JYE50_04515.
3) D-Glucose 1-phosphate <=> UDP-glucose. Reaction R00289.

Further reactions
* alpha-D-Galactose => alpha-D-Galactose 1-phosphate. ATP + alpha-D-Galactose <=> ADP + alpha-D-Galactose 1-phosphate (R01092, EC 2.7.1.6). Catalysed by galactokinase: JYE50_06165.
* D-Glucosamine 6-phosphate => D-Fructose 6-phosphate. D-Glucosamine 6-phosphate + H2O <=> D-Fructose 6-phosphate + Ammonia (R00765, EC 3.5.99.6). Catalysed by glucosamine-6-phosphate deaminase: JYE50_03430.
* UDP-N-acetyl-alpha-D-glucosamine <=> UDP-N-acetyl-D-mannosamine (R00420, EC 5.1.3.14). Catalysed by UDP-N-acetylglucosamine 2-epimerase (non-hydrolysing): wecB (JYE50_06100).
* N-Acetyl-D-glucosamine 6-phosphate => D-Glucosamine 6-phosphate. N-Acetyl-D-glucosamine 6-phosphate + H2O <=> D-Glucosamine 6-phosphate + Acetate (R02059, EC 3.5.1.25). Catalysed by N-acetylglucosamine-6-phosphate deacetylase: nagA (JYE50_04855).
* Chitobiose => N-Acetyl-D-glucosamine. Chitobiose + H2O <=> 2 N-Acetyl-D-glucosamine (R00022, EC 3.2.1.52). Catalysed by hexosaminidase: JYE50_14985.
* Chitobiose => N-Acetyl-D-glucosamine + N-Acetyl-alpha-D-glucosamine 1-phosphate. Chitobiose + Orthophosphate <=> N-Acetyl-D-glucosamine + N-Acetyl-alpha-D-glucosamine 1-phosphate (R09942, EC 2.4.1.280). Catalysed by N,N'-diacetylchitobiose phosphorylase: JYE50_05885, JYE50_08420.
* alpha-D-Glucose 6-phosphate <=> beta-D-Fructose 6-phosphate (R02740, EC 5.3.1.9). Catalysed by glucose-6-phosphate isomerase: JYE50_04725.
* alpha-D-Glucose 6-phosphate <=> D-Fructose 6-phosphate (R13199, EC 5.3.1.9). Catalysed by glucose-6-phosphate isomerase: JYE50_04725.
* D-Glucose 1-phosphate => dTDP-glucose. dTTP + D-Glucose 1-phosphate <=> Diphosphate + dTDP-glucose (R02328, EC 2.7.7.24). Catalysed by glucose-1-phosphate thymidylyltransferase: rfbA (JYE50_12460).
* UDP-L-arabinose <=> UDP-L-arabinofuranose (R09009, EC 5.4.99.9). Catalysed by UDP-galactopyranose mutase: glf.
* Arabinan => L-Arabinose. Arabinan + H2O <=> Arabinan + L-Arabinose (R01762, EC 3.2.1.55). Catalysed by alpha-L-arabinofuranosidase: JYE50_03225.
* D-Fructose => D-Fructose 6-phosphate. ATP + D-Fructose <=> ADP + D-Fructose 6-phosphate (R00760, EC 2.7.1.4). Catalysed by fructokinase: JYE50_15315.

The pathway described above: Amino sugar and nucleotide sugar metabolism - Aristaeella lactis
KEGG pathway alac00520
Class: Metabolism > Glycan biosynthesis and metabolism

Modules complete in this genome
* UDP-Galf biosynthesis, UDP-Glc => UDP-Galf (M01004)
